Arginine and proline metabolism - Actinomadura graeca
KEGG pathway agra00330
Organism: Actinomadura graeca (Prokaryotes > Bacteria > Actinomycetota > Actinomadura)
Projected from a reference pathway through KEGG orthologs, so not all of it need apply to this organism.
Only part of this genome's gene assignments is listed here.
Class: Metabolism > Amino acid metabolism

[Proline metabolism (module M00972, complete in this genome)]
1) L-Ornithine <=> L-Glutamate 5-semialdehyde. L-Ornithine + 2-Oxoglutarate <=> L-Glutamate 5-semialdehyde + L-Glutamate (R00667, EC 2.6.1.13). Catalysed by ornithine--oxo-acid transaminase: rocD (AGRA3207_005830).
2) L-Glutamate 5-semialdehyde <=> (S)-1-Pyrroline-5-carboxylate. L-Glutamate 5-semialdehyde <=> (S)-1-Pyrroline-5-carboxylate + H2O (R03314). Non-enzymatic.
3) (S)-1-Pyrroline-5-carboxylate <=> L-Proline. L-Proline + NAD+ <=> (S)-1-Pyrroline-5-carboxylate + NADH + H+ (R01248, EC 1.5.1.2). Catalysed by pyrroline-5-carboxylate reductase: proC (AGRA3207_004691). Alternatively: L-Proline + NADP+ <=> (S)-1-Pyrroline-5-carboxylate + NADPH + H+ (R01251, EC 1.5.1.2). Catalysed by pyrroline-5-carboxylate reductase: proC.
4) L-Proline => (S)-1-Pyrroline-5-carboxylate. Reaction R01253.

[GABA biosynthesis, eukaryotes, putrescine => GABA (module M00135, partly present)]
1) Putrescine => N-Acetylputrescine. Reaction R01156.
2) N-Acetylputrescine => N4-Acetylaminobutanal. N-Acetylputrescine + H2O + Oxygen <=> N4-Acetylaminobutanal + Ammonia + Hydrogen peroxide (R04025, EC 1.4.3.4). Catalysed by monoamine oxidase: AGRA3207_004765.
3) N4-Acetylaminobutanal => 4-Acetamidobutanoate. N4-Acetylaminobutanal + NAD+ + H2O <=> 4-Acetamidobutanoate + NADH + H+ (R05050, EC 1.2.1.3). Catalysed by aldehyde dehydrogenase (NAD+): AGRA3207_001914, AGRA3207_005401.
4) 4-Acetamidobutanoate => 4-Aminobutanoate. Reaction R01987.

[Further reactions]
* L-Glutamate => L-Glutamyl 5-phosphate. ATP + L-Glutamate <=> ADP + L-Glutamyl 5-phosphate (R00239, EC 2.7.2.11). Catalysed by glutamate 5-kinase: AGRA3207_001703.
* L-Glutamate 5-semialdehyde => L-Glutamate. L-Glutamate 5-semialdehyde + NADP+ + H2O <=> L-Glutamate + NADPH + H+ (R13148, EC 1.2.1.88). Catalysed by 1-pyrroline-5-carboxylate dehydrogenase: pruA (AGRA3207_002899), pruA (AGRA3207_005980).
* 4-Guanidinobutanamide => 4-Guanidinobutanoate. 4-Guanidinobutanamide + H2O <=> 4-Guanidinobutanoate + Ammonia (R03180, EC 3.5.1.4). Catalysed by amidase: AGRA3207_007199.
* 4-Aminobutyraldehyde => 4-Aminobutanoate. 4-Aminobutyraldehyde + NADP+ + H2O <=> 4-Aminobutanoate + NADPH + H+ (R01986, EC 1.2.1.3). Catalysed by aldehyde dehydrogenase (NAD+): AGRA3207_001914, AGRA3207_005401.
* 4-Aminobutyraldehyde => 4-Aminobutanoate. 4-Aminobutyraldehyde + NAD+ + H2O <=> 4-Aminobutanoate + NADH + H+ (R02549, EC 1.2.1.3). Catalysed by aldehyde dehydrogenase (NAD+): AGRA3207_001914, AGRA3207_005401.
* Putrescine => 4-Aminobutyraldehyde. Putrescine + 2-Oxoglutarate <=> 4-Aminobutyraldehyde + L-Glutamate (R01155, EC 2.6.1.82). Catalysed by putrescine aminotransferase: AGRA3207_002281.
* Creatinine => N-Methylhydantoin. Creatinine + H2O <=> N-Methylhydantoin + Ammonia (R02922, EC 3.5.4.21). Catalysed by cytosine/creatinine deaminase: AGRA3207_007133.
* N-Methylhydantoin <=> N-Carbamoylsarcosine. ATP + N-Methylhydantoin + 2 H2O <=> ADP + Orthophosphate + N-Carbamoylsarcosine (R03187, EC 3.5.2.14). Catalysed by N-methylhydantoinase B: AGRA3207_006858.
* L-Glutamate 5-semialdehyde => L-Glutamate. L-Glutamate 5-semialdehyde + NAD+ + H2O <=> L-Glutamate + NADH + H+ (R00245, EC 1.2.1.88). Catalysed by 1-pyrroline-5-carboxylate dehydrogenase: pruA.
* (S)-1-Pyrroline-5-carboxylate => L-Glutamate. (S)-1-Pyrroline-5-carboxylate + NAD+ + 2 H2O <=> L-Glutamate + NADH + H+ (R00707, EC 1.2.1.88). Catalysed by 1-pyrroline-5-carboxylate dehydrogenase: pruA.
* L-1-Pyrroline-3-hydroxy-5-carboxylate => Hydroxyproline. Hydroxyproline + NAD+ <=> L-1-Pyrroline-3-hydroxy-5-carboxylate + NADH + H+ (R03291, EC 1.5.1.2). Catalysed by pyrroline-5-carboxylate reductase: proC.
* L-1-Pyrroline-3-hydroxy-5-carboxylate => Hydroxyproline. Hydroxyproline + NADP+ <=> L-1-Pyrroline-3-hydroxy-5-carboxylate + NADPH + H+ (R03293, EC 1.5.1.2). Catalysed by pyrroline-5-carboxylate reductase: proC.
* L-4-Hydroxyglutamate semialdehyde => L-erythro-4-Hydroxyglutamate. L-erythro-4-Hydroxyglutamate + NADH + H+ <=> L-4-Hydroxyglutamate semialdehyde + NAD+ + H2O (R05051, EC 1.2.1.88). Catalysed by 1-pyrroline-5-carboxylate dehydrogenase: pruA.
* L-erythro-4-Hydroxyglutamate => (4R)-4-Hydroxy-2-oxoglutarate. L-erythro-4-Hydroxyglutamate + 2-Oxoglutarate <=> (4R)-4-Hydroxy-2-oxoglutarate + L-Glutamate (R05052, EC 2.6.1.1). Catalysed by aspartate aminotransferase: AGRA3207_007687.
* L-1-Pyrroline-3-hydroxy-5-carboxylate => L-erythro-4-Hydroxyglutamate. L-1-Pyrroline-3-hydroxy-5-carboxylate + NAD+ + 2 H2O <=> L-erythro-4-Hydroxyglutamate + NADH + H+ (R04444, EC 1.2.1.88). Catalysed by 1-pyrroline-5-carboxylate dehydrogenase: pruA.
* L-1-Pyrroline-3-hydroxy-5-carboxylate => L-erythro-4-Hydroxyglutamate. L-1-Pyrroline-3-hydroxy-5-carboxylate + NADP+ + 2 H2O <=> L-erythro-4-Hydroxyglutamate + NADPH + H+ (R04445, EC 1.2.1.88). Catalysed by 1-pyrroline-5-carboxylate dehydrogenase: pruA.

[Other genes on the map]
* speB (AGRA3207_005722): guanidinobutyrase / D-arginase [K25365; EC 3.5.3.7, 3.5.3.10]

[Modules complete in this genome]
* Proline biosynthesis, glutamate => proline (M00015)
* Proline metabolism (M00972)
